Tyrosine metabolism in Pantoea agglomerans P10c
Subsystem of AGORA2 Pantoea agglomerans P10c, a genome-scale metabolic model of Pantoea agglomerans P10c, version 2.01. It holds 4 reactions and 15 genes.
Reactions are grouped by the subsystem they have in other AGORA2 strains.

1. prephenate dehydrogenase (PPND), EC 1.3.1.12
   Nicotinamide adenine dinucleotide + Prephenate => 3-(4-hydroxyphenyl)pyruvate + Carbon dioxide + Nicotinamide adenine dinucleotide - reduced  (cytoplasm)
   Genes: Pantoea_agglomerans_P10c__.RAST.CDS.4345

2. 4-Hydroxyphenylpyruvate:Oxygen Oxidoreductase (34HPPOR), EC 1.13.11.27
   3-(4-hydroxyphenyl)pyruvate + O2 => Carbon dioxide + homogentisate  (cytoplasm)
   Genes: Pantoea_agglomerans_P10c__.RAST.CDS.1235

3. Tyrosine Transaminase (TYRTA), EC 2.6.1.1, 2.6.1.5, 2.6.1.57, 2.6.1.9
   2-Oxoglutarate + L-tyrosine <=> 3-(4-hydroxyphenyl)pyruvate + L-glutamate  (cytoplasm)
   Genes: Pantoea_agglomerans_P10c__.RAST.CDS.3385 or Pantoea_agglomerans_P10c__.RAST.CDS.811 or Pantoea_agglomerans_P10c__.RAST.CDS.1252 or Pantoea_agglomerans_P10c__.RAST.CDS.391 or Pantoea_agglomerans_P10c__.RAST.CDS.2729 or Pantoea_agglomerans_P10c__.RAST.CDS.2416 or Pantoea_agglomerans_P10c__.RAST.CDS.1626 or Pantoea_agglomerans_P10c__.RAST.CDS.1455 or Pantoea_agglomerans_P10c__.RAST.CDS.810 or Pantoea_agglomerans_P10c__.RAST.CDS.4072 or Pantoea_agglomerans_P10c__.RAST.CDS.1257 or Pantoea_agglomerans_P10c__.RAST.CDS.1679 or (unknown gene and Pantoea_agglomerans_P10c__.RAST.CDS.3886)

4. PrephenateNADP+ oxidoreductase(decarboxylating) (PPND2), EC 1.3.1.13
   Nicotinamide adenine dinucleotide phosphate + Prephenate => 3-(4-hydroxyphenyl)pyruvate + Carbon dioxide + Nicotinamide adenine dinucleotide phosphate - reduced  (cytoplasm)
   Genes: Pantoea_agglomerans_P10c__.RAST.CDS.4345